Phenylalanine, tyrosine and tryptophan biosynthesis - Methanothermobacter sp. THM-1
KEGG pathway mthm00400
Organism: Methanothermobacter sp. THM-1 (Prokaryotes > Archaea > Methanobacteriota > Methanothermobacter)
Genes are placed on KEGG's reference pathway by orthology. The organism may not use every step.
Class: Metabolism > Amino acid metabolism

## Tryptophan biosynthesis, chorismate => tryptophan (module M00023, complete in this genome)
(1) Chorismate => Anthranilate. Chorismate + Ammonia <=> Anthranilate + Pyruvate + H2O (R00985, EC 4.1.3.27). Catalysed by anthranilate synthase component I: trpE (FZP57_00860); anthranilate synthase component II: FZP57_00865. Alternatively: Chorismate + L-Glutamine <=> Anthranilate + Pyruvate + L-Glutamate (R00986, EC 4.1.3.27). Catalysed by anthranilate synthase component I: trpE; anthranilate synthase component II: FZP57_00865.
(2) Anthranilate <=> N-(5-Phospho-D-ribosyl)anthranilate. N-(5-Phospho-D-ribosyl)anthranilate + Diphosphate <=> Anthranilate + 5-Phospho-alpha-D-ribose 1-diphosphate (R01073, EC 2.4.2.18). Catalysed by anthranilate phosphoribosyltransferase: trpD (FZP57_00890).
(3) N-(5-Phospho-D-ribosyl)anthranilate <=> 1-(2-Carboxyphenylamino)-1-deoxy-D-ribulose 5-phosphate (R03509, EC 5.3.1.24). Catalysed by phosphoribosylanthranilate isomerase: FZP57_00875.
(4) 1-(2-Carboxyphenylamino)-1-deoxy-D-ribulose 5-phosphate <=> Indoleglycerol phosphate. 1-(2-Carboxyphenylamino)-1-deoxy-D-ribulose 5-phosphate <=> Indoleglycerol phosphate + CO2 + H2O (R03508, EC 4.1.1.48). Catalysed by indole-3-glycerol phosphate synthase: FZP57_00870.
(5) Indoleglycerol phosphate <=> L-Tryptophan. L-Serine + Indoleglycerol phosphate <=> L-Tryptophan + D-Glyceraldehyde 3-phosphate + H2O (R02722, EC 4.2.1.20). Catalysed by tryptophan synthase alpha chain: trpA (FZP57_00885); tryptophan synthase beta chain: trpB (FZP57_00880); tryptophan synthase beta chain: FZP57_00025.

## Shikimate pathway, phosphoenolpyruvate + erythrose-4P => chorismate (module M00022, partly present)
(1) Phosphoenolpyruvate + D-Erythrose 4-phosphate => 2-Dehydro-3-deoxy-D-arabino-heptonate 7-phosphate. Reaction R01826. No gene is listed for this step.
(2) 2-Dehydro-3-deoxy-D-arabino-heptonate 7-phosphate => 3-Dehydroquinate. Reaction R03083. No gene is listed for this step.
(3) 3-Dehydroquinate <=> 3-Dehydroshikimate. 3-Dehydroquinate <=> 3-Dehydroshikimate + H2O (R03084, EC 4.2.1.10). Catalysed by 3-dehydroquinate dehydratase I: aroD (FZP57_04460).
(4) 3-Dehydroshikimate <=> Shikimate. Shikimate + NADP+ <=> 3-Dehydroshikimate + NADPH + H+ (R02413, EC 1.1.1.25). Catalysed by shikimate dehydrogenase: FZP57_03115.
(5) Shikimate => Shikimate 3-phosphate. ATP + Shikimate <=> ADP + Shikimate 3-phosphate (R02412, EC 2.7.1.71). Catalysed by shikimate kinase: FZP57_05610.
(6) Shikimate 3-phosphate <=> 5-O-(1-Carboxyvinyl)-3-phosphoshikimate. Phosphoenolpyruvate + Shikimate 3-phosphate <=> Orthophosphate + 5-O-(1-Carboxyvinyl)-3-phosphoshikimate (R03460, EC 2.5.1.19). Catalysed by 3-phosphoshikimate 1-carboxyvinyltransferase: aroA (FZP57_05415).
(7) 5-O-(1-Carboxyvinyl)-3-phosphoshikimate => Chorismate. 5-O-(1-Carboxyvinyl)-3-phosphoshikimate <=> Chorismate + Orthophosphate (R01714, EC 4.2.3.5). Catalysed by chorismate synthase: aroC (FZP57_05325).

## Phenylalanine biosynthesis, chorismate => phenylpyruvate => phenylalanine (module M00024, partly present)
(1) Chorismate <=> Prephenate (R01715, EC 5.4.99.5). Catalysed by chorismate mutase: FZP57_05605.
(2) Prephenate => Phenylpyruvate. Prephenate <=> Phenylpyruvate + H2O + CO2 (R01373, EC 4.2.1.51). Catalysed by prephenate dehydratase: pheA (FZP57_07890).
(3) Phenylpyruvate <=> L-Phenylalanine. L-Phenylalanine + 2-Oxoglutarate <=> Phenylpyruvate + L-Glutamate (R00694, EC 2.6.1.1, 2.6.1.9). Catalysed by aspartate aminotransferase: FZP57_01045, FZP57_02005; histidinol-phosphate aminotransferase: FZP57_00560.

## Tyrosine biosynthesis, chorismate => HPP => tyrosine (module M00025, partly present)
(1) Chorismate <=> Prephenate. Reaction R01715 (FZP57_05605), as in step 1 of module M00024.
(2) Prephenate <=> 3-(4-Hydroxyphenyl)pyruvate. Prephenate + NAD+ <=> 3-(4-Hydroxyphenyl)pyruvate + CO2 + NADH + H+ (R01728, EC 1.3.1.12). Catalysed by prephenate dehydrogenase: FZP57_00810.
(3) 3-(4-Hydroxyphenyl)pyruvate <=> L-Tyrosine. L-Tyrosine + 2-Oxoglutarate <=> 3-(4-Hydroxyphenyl)pyruvate + L-Glutamate (R00734, EC 2.6.1.1, 2.6.1.9). Catalysed by aspartate aminotransferase: FZP57_01045, FZP57_02005; histidinol-phosphate aminotransferase: FZP57_00560.

## Further reactions
  L-Arogenate => L-Phenylalanine. L-Arogenate <=> L-Phenylalanine + H2O + CO2 (R00691, EC 4.2.1.51). Catalysed by prephenate dehydratase: pheA.
  Indoleglycerol phosphate <=> Indole. Indoleglycerol phosphate <=> Indole + D-Glyceraldehyde 3-phosphate (R02340, EC 4.2.1.20). Catalysed by tryptophan synthase alpha chain: trpA; tryptophan synthase beta chain: trpB; tryptophan synthase beta chain: FZP57_00025.
  Indole => L-Tryptophan. L-Serine + Indole <=> L-Tryptophan + H2O (R00674, EC 4.2.1.20). Catalysed by tryptophan synthase alpha chain: trpA; tryptophan synthase beta chain: trpB; tryptophan synthase beta chain: FZP57_00025.
  6-Deoxy-5-ketofructose 1-phosphate + L-Aspartate 4-semialdehyde => 2-Amino-3,7-dideoxy-D-threo-hept-6-ulosonic acid. L-Aspartate 4-semialdehyde + 6-Deoxy-5-ketofructose 1-phosphate <=> 2-Amino-3,7-dideoxy-D-threo-hept-6-ulosonic acid + Hydroxypyruvaldehyde phosphate (R08568, EC 2.2.1.10). Catalysed by fructose-bisphosphate aldolase / 2-amino-3,7-dideoxy-D-threo-hept-6-ulosonate synthase: FZP57_04495.
  2-Amino-3,7-dideoxy-D-threo-hept-6-ulosonic acid => 3-Dehydroquinate. 2-Amino-3,7-dideoxy-D-threo-hept-6-ulosonic acid + H2O + NAD+ <=> 3-Dehydroquinate + Ammonia + NADH + H+ (R08569, EC 1.4.1.24). Catalysed by 3-dehydroquinate synthase II: FZP57_04500.

## Compounds on the reference map, across all species
Phosphoenolpyruvate; L-Tryptophan; L-Phenylalanine; L-Tyrosine; Anthranilate; 5-Phospho-alpha-D-ribose 1-diphosphate; Phenylpyruvate; 3,4-Dihydroxybenzoate; Chorismate; Prephenate; D-Erythrose 4-phosphate; Quinate; D-Fructose 1,6-bisphosphate; L-Aspartate 4-semialdehyde; Indole; Shikimate; 3-Hydroxybenzoate; L-Arogenate; 3-Dehydroquinate; D-Fructose 1-phosphate; 3-(4-Hydroxyphenyl)pyruvate; 5-O-(1-Carboxyvinyl)-3-phosphoshikimate; 1-(2-Carboxyphenylamino)-1-deoxy-D-ribulose 5-phosphate; 3-Dehydroshikimate; Shikimate 3-phosphate; Indoleglycerol phosphate; N-(5-Phospho-D-ribosyl)anthranilate; 2-Dehydro-3-deoxy-D-arabino-heptonate 7-phosphate; 6-Deoxy-5-ketofructose 1-phosphate; 2-Amino-3,7-dideoxy-D-threo-hept-6-ulosonic acid; L-Homophenylalanine; 2-Oxo-4-phenylbutyric acid; 2-Benzylmalic acid; 3-Benzylmalic acid; (4R,5R)-4,5-Dihydroxycyclohexa-1(6),2-diene-1-carboxylate

## Modules complete in this genome
  Tryptophan biosynthesis, chorismate => tryptophan (M00023)

## Related pathways
  Glycolysis / Gluconeogenesis; Pentose phosphate pathway; Ubiquinone and other terpenoid-quinone biosynthesis; Tyrosine metabolism; Phenylalanine metabolism; Benzoate degradation; Tryptophan metabolism; Carbon fixation by Calvin cycle; Folate biosynthesis
